4-aminobutanoate degradation in Falco tinnunculus

Class: Amino-acid degradation. Proteins placed by automatic annotation (unreviewed entries).

Member: succinate-semialdehyde dehydrogenase (NAD(+)) (EC 1.2.1.24); succinate-semialdehyde dehydrogenase [NAD(P)(+)] (EC 1.2.1.16). Genes: ENSFTIG00000003905.1 (A0A8C4TYY0)
  succinate semialdehyde + NAD(+) + H2O = succinate + NADH + 2 H(+) [RHEA:13217]
